# Solute transport > carrier-mediated transport > MFS superfamily > SP family > monosaccharide transporter (ERD6)

Organism: Digitaria exilis
Source: MapMan bin assignment (PLAZA 5.0)

Genes assigned to this bin (5):
Dexi3B01G0015880 Dexi5B01G0011050 Dexi3A01G0015620 Dexi5B01G0011040 Dexi5A01G0010770

Identifier: 24.2.2.1.5
Parent bin: Solute transport > carrier-mediated transport > MFS superfamily > SP family
